Organism: Candidatus Glomeribacter gigasporarum BEG34. Proteins placed by automatic annotation (unreviewed entries).

Sub-pathway: N(2)-acetyl-L-ornithine from L-glutamate
Step 4 of 4: acetylornithine transaminase (EC 2.6.1.11). Genes: argD (CAGGBEG34_210079, G2J8W5)
  N(2)-acetyl-L-ornithine + 2-oxoglutarate = N-acetyl-L-glutamate 5-semialdehyde + L-glutamate [RHEA:18049]

Sub-pathway: carbamoyl phosphate from bicarbonate
Step 1 of 1: carbamoyl-phosphate synthase (glutamine-hydrolyzing) (EC 6.3.5.5). Genes: carA (CAGGBEG34_190027, G2J7W5)
  hydrogencarbonate + L-glutamine + 2 ATP + H2O = carbamoyl phosphate + L-glutamate + 2 ADP + phosphate + 2 H(+) [RHEA:18633]
  L-glutamine + H2O = L-glutamate + NH4(+) [RHEA:15889]
Step 1 of 1: carbamoyl-phosphate synthase (glutamine-hydrolyzing) (EC 6.3.5.5); carbamoyl-phosphate synthase (ammonia) (EC 6.3.4.16). Genes: carB (CAGGBEG34_190026, G2J7W4)
  hydrogencarbonate + L-glutamine + 2 ATP + H2O = carbamoyl phosphate + L-glutamate + 2 ADP + phosphate + 2 H(+) [RHEA:18633]
  hydrogencarbonate + NH4(+) + 2 ATP = carbamoyl phosphate + 2 ADP + phosphate + 2 H(+) [RHEA:18029]

Sub-pathway: L-arginine from L-ornithine and carbamoyl phosphate
Step 1 of 3: ornithine carbamoyltransferase (EC 2.1.3.3). Genes: arcB (CAGGBEG34_200051, G2J8F4)
  carbamoyl phosphate + L-ornithine = L-citrulline + phosphate + H(+) [RHEA:19513]

Pathway: L-arginine biosynthesis (amino-acid biosynthesis) in Candidatus Glomeribacter gigasporarum BEG34.
